A KEGG organism pathway
Organism: Dellaglioa kimchii (Prokaryotes > Bacteria > Bacilli > Dellaglioa)
Genes are placed on KEGG's reference pathway by orthology. The organism may not use every step.
Only part of this genome's gene assignments is listed here.

## Reactions
* L-Alanine <=> D-Alanine (R00401, EC 5.1.1.1). Catalysed by alanine racemase: alr (ACE83Q_04775).
* D-Alanine => O-D-Alanyl-poly(ribitol phosphate). ATP + D-Alanine + Poly(ribitol phosphate) <=> AMP + Diphosphate + O-D-Alanyl-poly(ribitol phosphate) (R02718, EC 6.1.1.13). Catalysed by D-alanine--poly(phosphoribitol) ligase subunit 2: dltC (ACE83Q_00950).
* D-Glutamine => D-Glutamate. D-Glutamine + H2O <=> D-Glutamate + Ammonia (R01579, EC 3.5.1.2). Catalysed by phosphoribosylformylglycinamidine synthase subunit PurQ / glutaminase: purQ (ACE83Q_02490).
* D-Glutamate => UDP-N-acetylmuramoyl-L-alanyl-D-glutamate. ATP + UDP-N-acetylmuramoyl-L-alanine + D-Glutamate <=> ADP + Orthophosphate + UDP-N-acetylmuramoyl-L-alanyl-D-glutamate (R02783, EC 6.3.2.9). Catalysed by UDP-N-acetylmuramoylalanine--D-glutamate ligase: murD (ACE83Q_01470).
* L-Glutamate <=> D-Glutamate (R00260, EC 5.1.1.3). Catalysed by glutamate racemase: racE (ACE83Q_03780).
* LL-2,6-Diaminoheptanedioate <=> meso-2,6-Diaminoheptanedioate (R02735, EC 5.1.1.7). Catalysed by diaminopimelate epimerase: dapF (ACE83Q_01520).

This pathway is D-Amino acid metabolism - Dellaglioa kimchii.
KEGG pathway dki00470
Class: Metabolism > Metabolism of other amino acids
